Phosphatidylglycerol biosynthesis in Lactobacillus helveticus CIRM-BIA 953

Class: Phospholipid metabolism. Proteins placed by automatic annotation (unreviewed entries).

Sub-pathway: phosphatidylglycerol from CDP-diacylglycerol
Step 1 of 2: CDP-diacylglycerol--glycerol-3-phosphate 1-phosphatidyltransferase (EC 2.7.8.5). Genes: LHCIRMBIA953_01137 (U4QE44)
  a CDP-1,2-diacyl-sn-glycerol + sn-glycerol 3-phosphate = a 1,2-diacyl-sn-glycero-3-phospho-(1'-sn-glycero-3'-phosphate) + CMP + H(+) [RHEA:12593]
